Staphylococcus aureus Bmb9393
=============================

Carbohydrate-active enzymes of this genome, by CAZy family (locus or protein name [GenBank protein]).
Taxonomy ID: 1321369
Lineage: cellular organisms; Bacteria; Bacillati; Bacillota; Bacilli; Caryophanales; Staphylococcaceae; Staphylococcus; Staphylococcus aureus
Glycoside Hydrolases (GH) in 15 proteins; GlycosylTransferases (GT) in 22 proteins; Polysaccharide Lyases (PL) in 1 proteins; Carbohydrate Esterases (CE) in 2 proteins; Carbohydrate-Binding Modules (CBM) in 6 proteins

GH1 (2): SABB_01584 (BglA) [AGP27251.1]; SABB_01471 (LacG) [AGP29136.1]
GH13 (2): SABB_00431 [AGP28507.1]; SABB_02161 (TreA) [AGP27474.1]
GH23 (1): SABB_02234 [AGP27395.1]
GH32 (1): SABB_02506 (ScrB) [AGP28992.1]
GH73 (4): SABB_00373 [AGP28440.1]; SABB_02053 [AGP29588.1]; SABB_03700 [AGP28757.1]; SABB_01019 (AtL) [AGP27964.1]
GH170 (1): SABB_01653 [AGP27187.1]
GHnc (4): SABB_00018 [AGP28079.1]; SABB_02370 [AGP28930.1]; SABB_02421 (SceD) [AGP29045.1]; SABB_01116 (IsaA) [AGP29497.1]
GT2 (6): SABB_02662 (CrtQ) [AGP29492.1]; SABB_00753 [AGP27700.1]; SABB_02880 (TagX) [AGP27636.1]; SABB_01594 [AGP27243.1]; SABB_02731 (IcaA) [AGP29609.1]; SABB_06316 [AWH56828.1]
GT4 (8): SABB_00616 [AGP27565.1]; SABB_02057 [AGP29592.1]; SABB_03768 [AGP28118.1]; SABB_01711 [AGP27129.1]; SABB_00615 [AGP27564.1]; SABB_01681 [AGP27159.1]; SABB_01002 [AGP27949.1]; SABB_06121 [AWH56691.1]
GT8 (1): SABB_02056 [AGP29591.1]
GT26 (1): SABB_00684 (TagA) [AGP27633.1]
GT28 (2): SABB_00985 (UgtP) [AGP27932.1]; SABB_00095 (MurG) [AGP28156.1]
GT51 (2): SABB_00065 (PonA) [AGP28126.1]; SABB_01855 (SgtA) [AGP28715.1]
GT119 (2): SABB_01075 [AGP28021.1]; SABB_02412 [AGP29036.1]
PL8 (1): SABB_04270 (HysA) [AGP29148.1]
CE4 (1): SABB_04391 (IcaB) [AGP29610.1]
CE9 (1): SABB_00750 (NagA) [AGP27697.1]
CBM50 (4): SABB_00805 (Sle1) [AGP27754.1]; SABB_04815 (SpA) [AGP27111.1]; SABB_04691 (LytN) [AGP28323.1]; SABB_06138 [AWH56707.1]
CBM50+CBM50 (1): SABB_00712 [AGP27659.1]
CBM50+CBM50+CBM50 (1): SABB_02171 [AGP27464.1]